Histidine biosynthesis in Methanonatronarchaeum sp. AMET-Sl

Genome GCF_029854155.1 (Euryarchaeota); 10 of 11 orthologous groups present.

- PrsA, Phosphoribosylpyrophosphate synthetase (COG0462; EC 2.7.6.1): QEN48_RS04615 (WP_280107729.1, 278 aa)
  D-ribose 5-phosphate + ATP = 5-phospho-alpha-D-ribose 1-diphosphate + AMP + H(+)
- HisG, ATP phosphoribosyltransferase (COG0040; EC 2.4.2.17): QEN48_RS04060 (WP_280107621.1, 285 aa)
  1-(5-phospho-beta-D-ribosyl)-ATP + diphosphate = 5-phospho-alpha-D-ribose 1-diphosphate + ATP
- HisI2, Phosphoribosyl-ATP pyrophosphohydrolase (COG0140; EC 3.6.1.31): QEN48_RS06040 (WP_280108003.1, 97 aa)
  1-(5-phospho-beta-D-ribosyl)-ATP + H2O = 1-(5-phospho-beta-D-ribosyl)-5'-AMP + diphosphate + H(+)
- HisI1, Phosphoribosyl-AMP cyclohydrolase (COG0139; EC 3.5.4.19): QEN48_RS00105 (WP_280108385.1, 131 aa)
  1-(5-phospho-beta-D-ribosyl)-5'-AMP + H2O = 1-(5-phospho-beta-D-ribosyl)-5-[(5-phospho-beta-D-ribosylamino)methylideneamino]imidazole-4-carboxamide
- HisA, Phosphoribosylformimino-5-aminoimidazole carboxamide ribonucleotide (ProFAR) isomerase (COG0106; EC 5.3.1.16): QEN48_RS04055 (WP_280107620.1, 238 aa)
  1-(5-phospho-beta-D-ribosyl)-5-[(5-phospho-beta-D-ribosylamino)methylideneamino]imidazole-4-carboxamide = 5-[(5-phospho-1-deoxy-D-ribulos-1-ylimino)methylamino]-1-(5-phospho-beta-D-ribosyl)imidazole-4-carboxamide
- HisF, Imidazole glycerol-phosphate, synthase subunit (COG0107; EC 4.3.2.10): QEN48_RS00210 (WP_280108406.1, 270 aa)
  5-[(5-phospho-1-deoxy-D-ribulos-1-ylimino)methylamino]-1-(5-phospho-beta-D-ribosyl)imidazole-4-carboxamide + L-glutamine = D-erythro-1-(imidazol-4-yl)glycerol 3-phosphate + 5-amino-1-(5-phospho-beta-D-ribosyl)imidazole-4-carboxamide + L-glutamate + H(+)
- HisH, Imidazole glycerol-phosphate synthase, glutamine amidotransferase subunit (COG0118; EC 4.3.2.10): QEN48_RS04355 (WP_280107677.1, 204 aa)
  5-[(5-phospho-1-deoxy-D-ribulos-1-ylimino)methylamino]-1-(5-phospho-beta-D-ribosyl)imidazole-4-carboxamide + L-glutamine = D-erythro-1-(imidazol-4-yl)glycerol 3-phosphate + 5-amino-1-(5-phospho-beta-D-ribosyl)imidazole-4-carboxamide + L-glutamate + H(+)
- HisB2, Imidazole glycerol-phosphate dehydratase (COG0131; EC 4.2.1.19): QEN48_RS04050 (WP_280107619.1, 188 aa)
  D-erythro-1-(imidazol-4-yl)glycerol 3-phosphate = 3-(imidazol-4-yl)-2-oxopropyl phosphate + H2O
- HIS2, Histidinol phosphatase, PHP family (COG1387; EC 3.1.3.15): QEN48_RS04560 (WP_280107718.1, 218 aa)
  L-histidinol phosphate + H2O = L-histidinol + phosphate
- HisD, Histidinol dehydrogenase (COG0141; EC 1.1.1.23): QEN48_RS02220 (WP_280108784.1, 427 aa)
  L-histidinol + 2 NAD(+) + H2O = L-histidine + 2 NADH + 3 H(+)
Not found in this genome: HisB1/GmhB (COG0241)
